L-arabinose degradation via L-ribulose in Mongoliibacter ruber

Class: Carbohydrate degradation. Proteins placed by automatic annotation (unreviewed entries).

Sub-pathway: D-xylulose 5-phosphate from L-arabinose (bacterial route)
Step 1 of 3: L-arabinose isomerase (EC 5.3.1.4). Genes: araA (CLW00_12517, A0A2T0WAR5)
  beta-L-arabinopyranose = L-ribulose [RHEA:14821]
Step 2 of 3: ribulokinase (EC 2.7.1.16). Genes: araB (CLW00_12514, A0A2T0WAS7)
  D-ribulose + ATP = D-ribulose 5-phosphate + ADP + H(+) [RHEA:17601]
  L-ribulose + ATP = L-ribulose 5-phosphate + ADP + H(+) [RHEA:22072]
